Roseitalea-porphyridii (paromita98/RECONSTRUCTION-OF-GENOME-SCALE-METABOLIC-MODEL): menaquinol-7 biosynthesis
Organism: Roseitalea porphyridii
3 reactions and 1 gene.

- S-Adenosyl-L-methionine + Demethylphylloquinone => H+ + S-Adenosyl-homocysteine + Vitamin K1 in the cytosol. rxn04674 (EC 2.1.1.163), encoded by NZ_CP036532_1_336396_335626.
- S-Adenosyl-L-methionine + 2-Demethylmenaquinol 8 => H+ + S-Adenosyl-homocysteine + Menaquinol 8 in the cytosol. S-adenosylmethione:2-demthylmenaquinole methyltransferase (menaquinone 8) (EC 2.1.1.163), encoded by NZ_CP036532_1_336396_335626.
- S-Adenosyl-L-methionine + 2-[(2E,6E,10E,14E,18E)-3,7,11,15,19,23-hexamethyltetracosa-2,6,10,14,18,22-hexaen-1-yl]naphthalene-1,4-diol => H+ + S-Adenosyl-homocysteine + Menaquinol6 in the cytosol. RXN-9220 (EC 2.1.1.163), encoded by NZ_CP036532_1_336396_335626.